Chorismate biosynthesis in Methylorubrum rhodinum

Class: Metabolic intermediate biosynthesis. Proteins placed by automatic annotation (unreviewed entries).

Sub-pathway: chorismate from D-erythrose 4-phosphate and phosphoenolpyruvate
Step 2 of 7: 3-dehydroquinate synthase (EC 4.2.3.4); shikimate kinase (EC 2.7.1.71). Genes: aroB (HNR00_000519, A0A840ZG15)
  7-phospho-2-dehydro-3-deoxy-D-arabino-heptonate = 3-dehydroquinate + phosphate [RHEA:21968]
  shikimate + ATP = 3-phosphoshikimate + ADP + H(+) [RHEA:13121]
Step 3 of 7: 3-dehydroquinate dehydratase (EC 4.2.1.10). Genes: aroQ (HNR00_002966, A0A840ZME4)
  3-dehydroquinate = 3-dehydroshikimate + H2O [RHEA:21096]
Step 4 of 7: shikimate dehydrogenase (NADP(+)) (EC 1.1.1.25). Genes: aroE (HNR00_000642, A0A840ZED3)
  shikimate + NADP(+) = 3-dehydroshikimate + NADPH + H(+) [RHEA:17737]
Step 5 of 7: shikimate kinase (EC 2.7.1.71). Genes: aroK (HNR00_002507, A0A840ZLH8)
  shikimate + ATP = 3-phosphoshikimate + ADP + H(+) [RHEA:13121]
Step 6 of 7: 3-phosphoshikimate 1-carboxyvinyltransferase (EC 2.5.1.19). Genes: aroA (HNR00_001521, A0A840ZIK0)
  3-phosphoshikimate + phosphoenolpyruvate = 5-O-(1-carboxyvinyl)-3-phosphoshikimate + phosphate [RHEA:21256]
Step 7 of 7: chorismate synthase (EC 4.2.3.5). Genes: aroC (HNR00_004579, A0A840ZNN6)
  5-O-(1-carboxyvinyl)-3-phosphoshikimate = chorismate + phosphate [RHEA:21020]
